AGORA2 Bacteroides thetaiotaomicron ERR1022459: Pentose phosphate pathway
Organism: Bacteroides thetaiotaomicron ERR1022459
20 reactions and 22 genes.

- ATP + 2-deoxy-D-ribose → 2-deoxy-D-ribose 5-phosphate(2-) + ADP + H+ in the cytosol. Deoxyribokinase (EC 2.7.1.15), encoded by ERR1022459.contigs.RAST.CDS.1884 or ERR1022459.contigs.RAST.CDS.1885 or ERR1022459.contigs.RAST.CDS.1889. Rhea 30874; KEGG R02750; MetaNetX MNXR97781.
- 2-deoxy-D-ribose 5-phosphate(2-) ⇌ Acetaldehyde + Glyceraldehyde 3-phosphate in the cytosol. 2-Deoxy-D-ribose-5-phosphate acetaldehyde-lyase (EC 4.1.2.4), encoded by ERR1022459.contigs.RAST.CDS.4649 or ERR1022459.contigs.RAST.CDS.2934. MetaNetX MNXR50871.
- Glyceraldehyde 3-phosphate + Sedoheptulose 7-phosphate ⇌ D-Erythrose 4-phosphate + D-Fructose 6-phosphate in the cytosol. Transaldolase (EC 2.2.1.2), encoded by ERR1022459.contigs.RAST.CDS.283. KEGG R01827; MetaNetX MNXR104715.
- Sedoheptulose 1,7-bisphosphate ⇌ Dihydroxyacetone phosphate + D-Erythrose 4-phosphate in the cytosol. Sedoheptulose 1,7-bisphosphate D-glyceraldehyde-3-phosphate-lyase (EC 4.1.2.13), encoded by ERR1022459.contigs.RAST.CDS.249 or ERR1022459.contigs.RAST.CDS.282. MetaNetX MNXR2186.
- D-Erythrose 4-phosphate + D-xylulose 5-phosphate(2-) ⇌ D-Fructose 6-phosphate + Glyceraldehyde 3-phosphate in the cytosol. Transketolase (EC 2.2.1.1), encoded by ERR1022459.contigs.RAST.CDS.4314. KEGG R01830; MetaNetX MNXR104869.
- alpha-D-Ribose 5-phosphate + D-xylulose 5-phosphate(2-) ⇌ Glyceraldehyde 3-phosphate + Sedoheptulose 7-phosphate in the cytosol. Transketolase (EC 2.2.1.1), encoded by ERR1022459.contigs.RAST.CDS.4314. MetaNetX MNXR104868.
- ATP + Sedoheptulose 7-phosphate → ADP + H+ + Sedoheptulose 1,7-bisphosphate in the cytosol. ATPSedoheptulose 7-phosphate 1-phosphotransferase (EC 2.7.1.11), encoded by ERR1022459.contigs.RAST.CDS.1173 or ERR1022459.contigs.RAST.CDS.867. MetaNetX MNXR4174.
- 2-Dehydro-3-deoxy-D-gluconate 6-phosphate → Glyceraldehyde 3-phosphate + Pyruvate in the cytosol. 2-dehydro-3-deoxy-phosphogluconate aldolase (EC 4.1.2.14), no gene assigned.
- beta-D-glucose 6-phosphate + NADP+ ⇌ 6-phospho-D-glucono-1,5-lactone + H+ + NADPH in the cytosol. beta-D-Glucose-6-phosphateNADP+ 1-oxoreductase (EC 1.1.1.49), encoded by ERR1022459.contigs.RAST.CDS.4368. MetaNetX MNXR2456.
- 6-phospho-D-glucono-1,5-lactone + H2O → 6-Phospho-D-gluconate + H+ in the cytosol. 6-Phosphogluconolactonase (EC 3.1.1.31), encoded by ERR1022459.contigs.RAST.CDS.4369. Rhea 12559; KEGG R02035; MetaNetX MNXR102539.
- 6-Phospho-D-gluconate + NADP+ → CO2 + NADPH + D-ribulose 5-phosphate(2-) in the cytosol. Phosphogluconate Dehydrogenase (EC 1.1.1.351, 1.1.1.44), encoded by ERR1022459.contigs.RAST.CDS.4366. Rhea 10119; KEGG R01528; MetaNetX MNXR100389.
- D-ribulose 5-phosphate(2-) ⇌ D-xylulose 5-phosphate(2-) in the cytosol. Ribulose 5-Phosphate 3-Epimerase (EC 5.1.3.1), encoded by ERR1022459.contigs.RAST.CDS.2306. KEGG R01529; MetaNetX MNXR104083.
- alpha-D-Ribose 5-phosphate ⇌ D-ribulose 5-phosphate(2-) in the cytosol. Ribose-5-Phosphate Isomerase (EC 5.3.1.6), encoded by ERR1022459.contigs.RAST.CDS.920 or ERR1022459.contigs.RAST.CDS.4313. MetaNetX MNXR104084.
- 6-Phospho-D-gluconate + NAD+ → CO2 + NADH + D-ribulose 5-phosphate(2-) in the cytosol. phosphogluconate dehydrogenase, NAD-dependent, encoded by ERR1022459.contigs.RAST.CDS.4366. MetaNetX MNXR22552.
- D-Glucose 6-phosphate + NADP+ → 6-phospho-D-glucono-1,5-lactone + H+ + NADPH in the cytosol. glucose 6-phosphate dehydrogenase, encoded by ERR1022459.contigs.RAST.CDS.4368.
- ATP + D-ribose → ADP + H+ + alpha-D-Ribose 5-phosphate in the cytosol. Ribokinase (EC 2.7.1.15), encoded by ERR1022459.contigs.RAST.CDS.1884 or ERR1022459.contigs.RAST.CDS.1885 or ERR1022459.contigs.RAST.CDS.1889. MetaNetX MNXR103431.
- ATP + alpha-D-Ribose 5-phosphate ⇌ AMP + H+ + 5-Phospho-alpha-D-ribose 1-diphosphate in the cytosol. Phosphoribosylpyrophosphate Synthetase (EC 2.7.6.1), encoded by ERR1022459.contigs.RAST.CDS.2593. MetaNetX MNXR103215.
- ATP + D-ribulose → ADP + H+ + D-ribulose 5-phosphate(2-) in the cytosol. D-Ribulokinase (EC 2.7.1.47), encoded by ERR1022459.contigs.RAST.CDS.4317.
- ATP + L-Ribulose → ADP + H+ + L-Ribulose 5-phosphate in the cytosol. L-ribulokinase (L-ribulose) (EC 2.7.1.16), encoded by ERR1022459.contigs.RAST.CDS.4317. MetaNetX MNXR5448.
- ATP + D-xylulose → ADP + H+ + D-xylulose 5-phosphate(2-) in the cytosol. Xylulokinase (EC 2.7.1.17), encoded by ERR1022459.contigs.RAST.CDS.1341 or ERR1022459.contigs.RAST.CDS.2936 or ERR1022459.contigs.RAST.CDS.2694. KEGG R01639; MetaNetX MNXR105255.